beta-Alanine metabolism - Polaribacter sp. Q13
KEGG pathway polq00410
Organism: Polaribacter sp. Q13 (Prokaryotes > Bacteria > Bacteroidota > Polaribacter)
Projected from a reference pathway through KEGG orthologs, so not all of it need apply to this organism.
Class: Metabolism > Metabolism of other amino acids

Reactions:
- beta-Alanine => Pantothenate. ATP + (R)-Pantoate + beta-Alanine <=> AMP + Diphosphate + Pantothenate (R02473, EC 6.3.2.1). Catalysed by pantoate--beta-alanine ligase: panC (JOP69_11240).
- L-Aspartate => beta-Alanine. L-Aspartate <=> beta-Alanine + CO2 (R00489, EC 4.1.1.11). Catalysed by aspartate 1-decarboxylase: JOP69_11245.
- 3-Aminopropanal => beta-Alanine. 3-Aminopropanal + NAD+ + H2O <=> beta-Alanine + NADH + H+ (R00904, EC 1.2.1.3). Catalysed by aldehyde dehydrogenase (NAD+): JOP69_15655.
- 4-Aminobutyraldehyde => 4-Aminobutanoate. 4-Aminobutyraldehyde + NAD+ + H2O <=> 4-Aminobutanoate + NADH + H+ (R02549, EC 1.2.1.3). Catalysed by aldehyde dehydrogenase (NAD+): JOP69_15655.
